2-deoxy-D-ribose 1-phosphate degradation in Elsinoe australis

Class: Carbohydrate degradation. Proteins placed by automatic annotation (unreviewed entries).

Sub-pathway: D-glyceraldehyde 3-phosphate and acetaldehyde from 2-deoxy-alpha-D-ribose 1-phosphate
Step 2 of 2: deoxyribose-phosphate aldolase (EC 4.1.2.4). Genes: B9Z65_5086 (A0A2P7ZD46)
  2-deoxy-D-ribose 5-phosphate = D-glyceraldehyde 3-phosphate + acetaldehyde [RHEA:12821]
